Lrit2
Organism: Mus musculus (translated from human by orthology)
Identifier: Q6PFC5
Protein name: Leucine-rich repeat, immunoglobulin-like domain and transmembrane domain-containing protein 2

Regulation collected from pathway and interaction resources:
1. Ptprd (Receptor-type tyrosine-protein phosphatase delta) acts on Lrit2 [Cellinker; PMID 32589946]
2. Foxp3 (Forkhead box protein P3) regulates transcription of Lrit2 [HTRIdb; PMID 20554955]